Pathway: Bacterial secretion system - Rhizobium croatiense
KEGG pathway rct03070
Organism: Rhizobium croatiense (Prokaryotes > Bacteria > Alphaproteobacteria > Rhizobium)
Genes are placed on KEGG's reference pathway by orthology. The organism may not use every step.
Class: Environmental Information Processing > Membrane transport

## Genes
* secD (PYR68_01475): protein translocase subunit SecD [K12257]
* secDF (PYR68_07520): protein translocase subunit SecDF [K12257]
* secE (PYR68_06620): preprotein translocase subunit SecE [K03073]
* secG (PYR68_09310): preprotein translocase subunit SecG [K03075]
* secY (PYR68_06790): preprotein translocase subunit SecY [K03076]
* yajC (PYR68_07515): preprotein translocase subunit YajC [K03210]
* yidC (PYR68_00410): membrane protein insertase YidC [K03217]
* secA (PYR68_17730): preprotein translocase subunit SecA [K03070; EC 7.4.2.8]
* ftsY (PYR68_18760): signal recognition particle-docking protein FtsY [K03110]
* secB (PYR68_19705): protein-export chaperone SecB [K03071]
* ffh (PYR68_18780): signal recognition particle protein [K03106; EC 3.6.5.4]
* PYR68_07475: twin-arginine translocase TatA/TatE family subunit [K03116]
* tatB (PYR68_07480): Sec-independent protein translocase protein TatB [K03117]
* tatC (PYR68_07485): twin-arginine translocase subunit TatC [K03118]
